# Glyoxylate and dicarboxylate metabolism - Agathobaculum sp. NTUH-O15-33
KEGG pathway agat00630
Organism: Agathobaculum sp. NTUH-O15-33 (Prokaryotes > Bacteria > Clostridia > Agathobaculum)
Projected from a reference pathway through KEGG orthologs, so not all of it need apply to this organism.
Class: Metabolism > Carbohydrate metabolism

[Reactions]
- Acetyl-CoA => Acetoacetyl-CoA. 2 Acetyl-CoA <=> CoA + Acetoacetyl-CoA (R00238, EC 2.3.1.9). Catalysed by acetyl-CoA C-acetyltransferase: RWV98_06140.
- 2-Phosphoglycolate => Glycolate. 2-Phosphoglycolate + H2O <=> Glycolate + Orthophosphate (R01334, EC 3.1.3.18). Catalysed by phosphoglycolate phosphatase: RWV98_13545, RWV98_14140.
- Glycine => L-Serine. 5,10-Methylenetetrahydrofolate + Glycine + H2O <=> Tetrahydrofolate + L-Serine (R00945, EC 2.1.2.1). Catalysed by glycine hydroxymethyltransferase: glyA (RWV98_11020).
- Hydroxypyruvate => D-Glycerate. D-Glycerate + NAD+ <=> Hydroxypyruvate + NADH + H+ (R01388, EC 1.1.1.29). Catalysed by glycerate dehydrogenase: RWV98_12545.
- Glycine => Ammonia. Glycine + Tetrahydrofolate + NAD+ <=> 5,10-Methylenetetrahydrofolate + Ammonia + CO2 + NADH + H+ (R01221, EC 1.4.1.27). Catalysed by dihydrolipoyl dehydrogenase: lpdA (RWV98_10340).
- Acetyl-CoA + Oxaloacetate <=> Citrate. Citrate + CoA <=> Acetyl-CoA + H2O + Oxaloacetate (R00351, EC 2.3.3.5). Catalysed by 2-methylcitrate synthase: RWV98_01010, RWV98_08915.
- Citrate <=> cis-Aconitate. Citrate <=> cis-Aconitate + H2O (R01325, EC 4.2.1.3). Catalysed by aconitate hydratase A / 2-methylisocitrate dehydratase: RWV98_10930.
- cis-Aconitate <=> Isocitrate. Isocitrate <=> cis-Aconitate + H2O (R01900, EC 4.2.1.3). Catalysed by aconitate hydratase A / 2-methylisocitrate dehydratase: RWV98_10930.
- Glycolate <=> Glyoxylate. Glycolate + NAD+ <=> Glyoxylate + NADH + H+ (R00717, EC 1.1.1.29). Catalysed by glycerate dehydrogenase: RWV98_12545.
- L-Glutamate => L-Glutamine. ATP + L-Glutamate + Ammonia <=> ADP + Orthophosphate + L-Glutamine (R00253, EC 6.3.1.2). Catalysed by glutamine synthetase: RWV98_13250, RWV98_13270.
- Hydroxypyruvate <=> 2-Hydroxy-3-oxopropanoate (R01394, EC 5.3.1.22). Catalysed by hydroxypyruvate isomerase: RWV98_06260, RWV98_13050, RWV98_16390, RWV98_17980.
- D-Glycerate <=> 2-Hydroxy-3-oxopropanoate. D-Glycerate + NAD+ <=> 2-Hydroxy-3-oxopropanoate + NADH + H+ (R01745, EC 1.1.1.60). Catalysed by 2-hydroxy-3-oxopropionate reductase: RWV98_05440.
- D-Glycerate <=> 2-Hydroxy-3-oxopropanoate. D-Glycerate + NADP+ <=> 2-Hydroxy-3-oxopropanoate + NADPH + H+ (R01747, EC 1.1.1.60). Catalysed by 2-hydroxy-3-oxopropionate reductase: RWV98_05440.
- D-Glycerate => 2-Phospho-D-glycerate. D-Glycerate + ATP <=> 2-Phospho-D-glycerate + ADP (R08572, EC 2.7.1.165). Catalysed by glycerate 2-kinase: RWV98_12540.
